Exchange and demand reactions in Lelliottia amnigena
Subsystem of Lelliottia_amnigena_S4_bc4_testmultiplegenomes (TheMEMOLab/SalmonMicrobialGenomeAtlas_SMGA), a genome-scale metabolic model of Lelliottia amnigena. It holds 7 reactions.

Boundary reactions, extracellular space, both ways: N-Acetylmuramate; Methane; L Cystine; Enterochelin; Fe-enterobactin; Ubiquinol-8.

Boundary reactions, cytosol, both ways: S-Adenosyl-4-methylthio-2-oxobutanoate.